NAD Metabolism in Alkalitalea saponilacus SC BZ SP2
Subsystem of EMBL GEMs Alkalitalea saponilacus SC BZ SP2, a genome-scale metabolic model of Alkalitalea saponilacus SC BZ SP2. It holds 6 reactions and 5 genes.
The model file names no subsystems; reactions are grouped by the subsystem or pathway that their identifiers have in BiGG, VMH, KEGG or MetaCyc, so a group may be only a fragment of its pathway.

- ATP + Deamino-NAD+ + L-Glutamine + H2O → AMP + L-Glutamate + H+ + Nicotinamide adenine dinucleotide + Diphosphate in the cytosol. Nicotinate-mononucleotide adenylyltransferase (EC 6.3.5.1), encoded by WP_079558071.1.
- H2O + NMN → Phosphate + N Ribosylnicotinamide C11H15N2O5 in the cytosol. Nicotinamide ribonucleotide phosphohydrolase (EC 3.1.3.5), encoded by WP_079557192.1 or WP_079557193.1 or WP_079557561.1.
- Phosphate + N Ribosylnicotinamide C11H15N2O5 ⇌ H+ + Nicotinamide + Alpha-D-Ribose 1-phosphate in the cytosol. Purine nucleoside phosphorylase (EC 2.4.2.1), encoded by WP_079558242.1.
- H+ + Nicotinate + Alpha-D-Ribose 1-phosphate → Phosphate + Nicotinate D-ribonucleoside in the cytosol. Nucleotide phosphatase (EC 2.4.2.1), encoded by WP_079558242.1.
- ATP + Nicotinate D-ribonucleoside → ADP + H+ + Nicotinate D-ribonucleotide in the cytosol. Nicotinate D-ribonucleotide synthase (ATP) (EC 2.7.1.173), encoded by WP_079557193.1.
- H2O + Nicotinate D-ribonucleotide → Phosphate + Nicotinate D-ribonucleoside in the cytosol. 5'-nucleotidase (EC 3.1.3.5), encoded by WP_079557192.1 or WP_079557561.1.

Genes: WP_079558071.1, WP_079557193.1, WP_079557192.1, WP_079557561.1, WP_079558242.1